UDP-alpha-D-xylose biosynthesis in Pedobacter puniceus

Class: Nucleotide-sugar biosynthesis. Proteins placed by automatic annotation (unreviewed entries).

Other members. Genes: GJJ64_12235 (A0A7K0FRN3)
